Path2Models BMID000000142840: N-Glycan biosynthesis
Organism: Puccinia graminis f. sp. tritici (strain CRL 75-36-700-3 / race SCCL)
19 reactions and 26 genes.
The model assigns no subsystems; reactions are grouped by the KEGG pathway of their KEGG reaction, so a group may be only a fragment of its pathway. Arrows are two-way because the pipeline did not curate directions.

1. R05982_c, EC 3.2.1.113
   4 H2O + MNXM6479 ⇌ 4 D-mannopyranose + MNXM9328  (intracellular)
   Genes: PGTG_09182 or PGTG_11420 or PGTG_14908 or PGTG_21538

2. MNXR16403_i, EC 3.2.1.106
   H2O + MNXM9288 ⇌ D-glucopyranose + MNXM9298  (intracellular)
   Genes: PGTG_01626

3. Dolichyl-beta-D-glucosyl-phosphate dolichylphosphohydrolase, EC 3.1.4.48
   H2O + Dolichyl beta-D-glucosyl phosphate ⇌ H(+) + D-glucopyranose + Dolichyl phosphate  (intracellular)
   Genes: PGTG_13787

4. MNXR36298_i, EC 2.4.1.260
   Dolichyl phosphate + MNXM9273 ⇌ Dolichyl phosphate D-mannose + MNXM9265  (intracellular)
   Genes: PGTG_03644

5. R06259_c, EC 2.4.1.259
   Dolichyl phosphate + MNXM9265 ⇌ Dolichyl phosphate D-mannose + MNXM9262  (intracellular)
   Genes: PGTG_09335

6. R06258_c, EC 2.4.1.258
   Dolichyl phosphate + MNXM9262 ⇌ Dolichyl phosphate D-mannose + (alpha-D-Mannosyl)4-beta-D-mannosyl-diacetylchitobiosyldiphosphodolichol  (intracellular)
   Genes: PGTG_03346

7. GDPmannose:dolichyl-phosphate O-beta-D-mannosyltransferase, EC 2.4.1.83
   H(+) + GDP-alpha-D-mannose + Dolichyl phosphate ⇌ Dolichyl phosphate D-mannose + GDP(2-)  (intracellular)
   Genes: PGTG_02297

8. R06261_c, EC 2.4.1.261
   Dolichyl phosphate D-mannose + MNXM9273 ⇌ (alpha-D-Mannosyl)8-beta-D-mannosyl-diacetylchitobiosyldiphosphodolichol + Dolichyl phosphate  (intracellular)
   Genes: PGTG_09335

9. UDPglucose:dolichyl-phosphate beta-D-glucosyltransferase, EC 2.4.1.117
   UDP + Dolichyl beta-D-glucosyl phosphate ⇌ UDP-D-glucose(2-) + Dolichyl phosphate  (intracellular)
   Genes: PGTG_13787

10. UDP-N-acetyl-D-glucosamine:dolichyl-phosphate N-acetyl-D-glucosamine phosphotransferase, EC 2.7.8.15
   UDP-N-acetyl-alpha-D-glucosamine(2-) + Dolichyl phosphate ⇌ UMP(2-) + N-Acetyl-D-glucosaminyldiphosphodolichol  (intracellular)
   Genes: PGTG_13425

11. UDP-N-acetyl-D-glucosamine:N-acetyl-D-glucosaminyl diphosphodolichol N-acetyl-D-glucosaminyltransferase, EC 2.4.1.141
   H(+) + UDP + N,N'-Diacetylchitobiosyldiphosphodolichol ⇌ UDP-N-acetyl-alpha-D-glucosamine(2-) + N-Acetyl-D-glucosaminyldiphosphodolichol  (intracellular)
   Genes: PGTG_14320

12. R06264_c, EC 2.4.1.-, 2.4.1.256
   Dolichyl phosphate + MNXM9308 ⇌ Dolichyl beta-D-glucosyl phosphate + MNXM9258  (intracellular)
   Genes: PGTG_13505

13. R06263_c, EC 2.4.1.265
   Dolichyl phosphate + MNXM9258 ⇌ Dolichyl beta-D-glucosyl phosphate + MNXM9336  (intracellular)
   Genes: PGTG_14728

14. glycosyl transferase family 1 protein, EC 2.4.1.131
   GDP-alpha-D-mannose + MNXM9326 ⇌ GDP(2-) + (alpha-D-Mannosyl)4-beta-D-mannosyl-diacetylchitobiosyldiphosphodolichol  (intracellular)
   Genes: PGTG_03042

15. GDPmannose:glycolipid 1,3-alpha-D-mannosyltransferase, EC 2.4.1.132
   GDP(2-) + alpha-D-Mannosyl-beta-D-mannosyl-diacetylchitobiosyldiphosphodolichol ⇌ beta-D-Mannosyldiacetylchitobiosyldiphosphodolichol + GDP-alpha-D-mannose  (intracellular)
   Genes: PGTG_12665 or PGTG_20272 or PGTG_21912

16. GDPmannose:chitobiosyldiphosphodolichol beta-D-mannosyltransferase, EC 2.4.1.142
   GDP(2-) + beta-D-Mannosyldiacetylchitobiosyldiphosphodolichol ⇌ N,N'-Diacetylchitobiosyldiphosphodolichol + GDP-alpha-D-mannose  (intracellular)
   Genes: PGTG_10245

17. GDP-mannose:glycolipid 1,2-alpha-D-mannosyltransferase, EC 2.4.1.131
   GDP-alpha-D-mannose + MNXM9296 ⇌ GDP(2-) + MNXM9326  (intracellular)
   Genes: PGTG_03042

18. GDP-D-mannose:D-Man-alpha-(1->3)-D-Man-beta-(1->4)-D-GlcNAc-beta-(1->4)-D-GlcNAc-diphosphodolichol alpha-6-mannosyltransferase, EC 2.4.1.257
   GDP(2-) + MNXM9296 ⇌ alpha-D-Mannosyl-beta-D-mannosyl-diacetylchitobiosyldiphosphodolichol + GDP-alpha-D-mannose  (intracellular)
   Genes: PGTG_12665 or PGTG_20272 or PGTG_21912

19. R05976_c, EC 2.4.99.18
   Dolichyl diphosphate + MNXM9288 ⇌ Protein asparagine + MNXM9308  (intracellular)
   Genes: PGTG_03848 or PGTG_00166 or PGTG_01612 or PGTG_09898 or PGTG_15022 or PGTG_17129 or PGTG_20330